AGORA2 Paraprevotella xylaniphila YIT 11841, a genome-scale metabolic model of Paraprevotella xylaniphila YIT 11841: subsystems with one or two reactions
Reactions are grouped by the subsystem they have in other AGORA2 strains.

- 4-hydroxybenzoate + H+ <-> CO2 + Phenol in the cytoplasm. 4 hydroxybenzoate carboxy lyase phenol forming, encoded by g.3278.peg.2957.
- 4-nitrophenyl phosphate(2-) + H2O -> H+ + phosphate + 4-Hydroxynitrobenzene, p-Nitrophenol in the cytoplasm. 4-Nitrophenyl phosphate phosphohydrolase (EC 3.1.3.1, 3.1.3.2, 3.1.3.41), encoded by g.3278.peg.1091 or g.3278.peg.20.
Subsystem: Aminobenzoate degradation

- D-arabino-6-Phospho-hex-3-ulose <-> D-Fructose 6-phosphate in the cytoplasm. 6-phospho-3-hexuloisomerase (EC 5.3.1.27), encoded by g.3278.peg.661.
Subsystem: Methane metabolism

- 4-Aminobutanal + H2O + NAD+ -> 4-Aminobutanoate + 2 H+ + NADH in the cytoplasm. Aminobutyraldehyde Dehydrogenase (EC 1.2.1.-, 1.2.1.19, 1.2.1.3), encoded by g.3278.peg.1549.
- L-aspartate + H+ -> beta-alanine + CO2 in the cytoplasm. Aspartate 1-Decarboxylase (EC 4.1.1.11, 4.1.1.15), encoded by 762982.3.257.peg.
Subsystem: Beta-alanine metabolism

- (2-Aminoethyl)phosphonate + Pyruvate -> L-alanine + Phosphonoacetaldehyde in the cytoplasm. 2 aminoethylphosphonate pyruvate transaminase (EC 2.6.1.37), encoded by g.3278.peg.2996.
Subsystem: Phosphonate and phosphinate metabolism

- L-cysteinylglycine + H2O -> L-cysteine + Glycine in the cytoplasm. Alanyl Aminopeptidase (Cys-Gly) (EC 3.4.11.1, 3.4.11.2, 3.4.11.23, 3.4.13.-, 3.4.13.18), encoded by g.3278.peg.2309 or g.3278.peg.1198 or g.3278.peg.1141 or g.3278.peg.2163.
Subsystem: Glutathione metabolism

- 2-Carboxy-2,5-dihydro-5-oxofuran-2-acetate + H+ -> 5-Oxo-4,5-dihydrofuran-2-acetate + CO2 in the cytoplasm. 4-carboxymuconolactone decarboxylase (EC 4.1.1.44), encoded by g.3278.peg.2929 or g.3278.peg.1122.
Subsystem: Benzoate degradation

- dTTP + D-Glucose 1-phosphate + H+ -> dTDP-glucose(2-) + Diphosphate in the cytoplasm. Glucose-1-Phosphate Thymidylyltransferase (EC 2.7.7.24), encoded by g.3278.peg.2478.
- dTDP-glucose(2-) -> dTDP-4-dehydro-6-deoxy-alpha-D-glucose(2-) + H2O in the cytoplasm. DTDPglucose 4, 6-Dehydratase (EC 4.2.1.46), encoded by g.3278.peg.2023 or g.3278.peg.2998 or g.3278.peg.1831.
Subsystem: Nucleotide sugar metabolism

- H2O + Lactulose -> D-Fructose + D-Galactose in the cytoplasm. B-galactosidase (Lactulose), encoded by 762982.3.1417_12.peg.
Subsystem: Heparan sulfate degradation

- CO2 + glycolaldehyde -> H+ + 3-hydroxypyruvate in the cytoplasm. Glycoaldehyde:CO2 ligase (EC 4.1.1.40), encoded by g.3278.peg.2929 or g.3278.peg.1122.
- 2-phosphonatoglycolate(3-) + H2O -> glycolate + phosphate in the cytoplasm. Phosphoglycolate Phosphatase (EC 3.1.3.18), encoded by g.3278.peg.2251 or g.3278.peg.1761.
Subsystem: Glyoxylate and dicarboxylate metabolism

- ATP + L-glutamate + tRNA (Glu) -> AMP + L-Glutamyl-tRNA(Glu) + Diphosphate in the cytoplasm. Glutamyl-tRNA synthetase (EC 6.1.1.17), encoded by g.3278.peg.1766.
Subsystem: tRNA Charging

- GTP + H2O -> 7,8-dihydroneopterin 3-triphosphate(4-) + Formate + H+ in the cytoplasm. GTP Cyclohydrolase I (EC 3.5.4.16), encoded by 762982.3.1432_1.peg.
Subsystem: Tetrahydrobiopterin metabolism

- ATP + (R)-mevalonate -> (R)-5-phosphonatomevalonate(3-) + ADP + H+ in the cytoplasm. Mevalonate Kinase (ATP) Cytosol, encoded by g.3278.peg.1029 or g.3278.peg.385.
Subsystem: Squalene and cholesterol synthesis

- GT1b + H2O -> N-acetylneuraminate + GD1b in the cytoplasm. Sialidase, Cytosol (Neu2), encoded by g.3278.peg.916 or g.3278.peg.714 or g.3278.peg.2264 or g.3278.peg.196.
Subsystem: O-glycan degradation

- H+ + Oxaloacetate -> CO2 + Pyruvate in the cytoplasm. Oxaloacetate Decarboxylase (EC 1.1.1.38, 1.1.1.40, 4.1.1.-, 4.1.1.3), encoded by g.3278.peg.2311 or g.3278.peg.2654.
Subsystem: Unassigned

- H2O + Phosphonoacetaldehyde -> Acetaldehyde + phosphate in the cytoplasm. phosphonoacetaldehyde hydrolase (EC 3.11.1.1), encoded by g.3278.peg.2926.
Subsystem: Aminophosphonate metabolism

- NADP+ + Protein dithiol <-> H+ + NADPH + Protein disulfide in the cytoplasm. NADPH protein-disulfide oxidoreductase, encoded by g.3278.peg.410.
Subsystem: Others

- NAD+ + All-trans-Retinol <-> H+ + NADH + All-trans-Retinal in the cytoplasm. Retinol Dehydrogenase (All-Trans) (EC 1.1.1.1, 1.1.1.105), encoded by g.3278.peg.1417.
Subsystem: Vitamin A metabolism

- H2O + Sedoheptulose 1,7-bisphosphate -> phosphate + Sedoheptulose 7-phosphate in the cytoplasm. Sedoheptulose 1,7-bisphosphate 1-phosphohydrolase, encoded by g.3278.peg.2462.
Subsystem: Carbon fixation in photosynthetic organisms

- ATP + GTP + H2O + sulfate -> 5-adenylyl sulfate(2-) + GDP + phosphate + Diphosphate in the cytoplasm. Sulfate adenyltransferase (EC 2.7.7.4), encoded by 762982.3.peg.2702 or 762982.3.peg.2703.
- H+ + NADPH + Oxidized thioredoxin <-> NADP+ + Reduced thioredoxin in the cytoplasm. Thioredoxin reductase (EC 1.8.1.9), encoded by g.3278.peg.2218.
Subsystem: Sulfur metabolism

- 2 H+ + 2 superoxide -> Hydrogen peroxide + O2 in the cytoplasm. Superoxide Dismutase (EC 1.15.1.1), encoded by g.3278.peg.2225.
- Hydrogen peroxide + Reduced thioredoxin -> 2 H2O + Oxidized thioredoxin in the cytoplasm. hydrogen peroxide reductase (thioredoxin) (EC 1.11.1.7), encoded by g.3278.peg.2678 or g.3278.peg.2610.
Subsystem: ROS detoxification

- NAD+ + 5beta-cholestane-3alpha,7alpha,26-triol <-> H+ + NADH + 3alpha,7alpha-dihydroxy-5beta-cholestan-26-al in the cytoplasm. Alcohol Dehydrogenase Bile Acid Biosynthesis, encoded by g.3278.peg.1417.
Subsystem: Bile acid synthesis